Organism: Panicum virgatum
Source: PlantRegMap (part 3 of 3)

Genes with the motif in their promoter, continued:
Pavir.7KG406900, Pavir.7KG409700, Pavir.7KG409800, Pavir.7KG412700, Pavir.7KG414700, Pavir.7KG416500, Pavir.7KG422300, Pavir.7KG425400, Pavir.7KG426900, Pavir.7KG427400, Pavir.7NG000400, Pavir.7NG001400, Pavir.7NG009500, Pavir.7NG016700, Pavir.7NG017300, Pavir.7NG023100, Pavir.7NG031200, Pavir.7NG032400, Pavir.7NG036100, Pavir.7NG042200, Pavir.7NG045500, Pavir.7NG045600, Pavir.7NG050300, Pavir.7NG050900, Pavir.7NG051500,
Pavir.7NG055600, Pavir.7NG055800, Pavir.7NG064300, Pavir.7NG064600, Pavir.7NG066200, Pavir.7NG071400, Pavir.7NG075700, Pavir.7NG079300, Pavir.7NG087200, Pavir.7NG092600, Pavir.7NG098300, Pavir.7NG101700, Pavir.7NG103600, Pavir.7NG104300, Pavir.7NG121800, Pavir.7NG129600, Pavir.7NG130200, Pavir.7NG132300, Pavir.7NG133000, Pavir.7NG133100, Pavir.7NG136100, Pavir.7NG137100, Pavir.7NG138000, Pavir.7NG138200, Pavir.7NG140300,
Pavir.7NG140900, Pavir.7NG144100, Pavir.7NG144300, Pavir.7NG145800, Pavir.7NG146900, Pavir.7NG148000, Pavir.7NG150400, Pavir.7NG151900, Pavir.7NG160800, Pavir.7NG164400, Pavir.7NG165100, Pavir.7NG165400, Pavir.7NG166300, Pavir.7NG167100, Pavir.7NG174700, Pavir.7NG176700, Pavir.7NG180800, Pavir.7NG182400, Pavir.7NG189300, Pavir.7NG196400, Pavir.7NG196800, Pavir.7NG198400, Pavir.7NG202600, Pavir.7NG202900, Pavir.7NG206500,
Pavir.7NG208600, Pavir.7NG210600, Pavir.7NG214400, Pavir.7NG215400, Pavir.7NG217400, Pavir.7NG218500, Pavir.7NG219400, Pavir.7NG222600, Pavir.7NG233100, Pavir.7NG233200, Pavir.7NG235700, Pavir.7NG237900, Pavir.7NG240500, Pavir.7NG245800, Pavir.7NG247400, Pavir.7NG247800, Pavir.7NG251200, Pavir.7NG263800, Pavir.7NG268200, Pavir.7NG268600, Pavir.7NG271900, Pavir.7NG277900, Pavir.7NG281600, Pavir.7NG283400, Pavir.7NG283700,
Pavir.7NG284400, Pavir.7NG284600, Pavir.7NG292200, Pavir.7NG296700, Pavir.7NG298600, Pavir.7NG310400, Pavir.7NG311500, Pavir.7NG314000, Pavir.7NG325600, Pavir.7NG329300, Pavir.7NG333800, Pavir.7NG336700, Pavir.7NG336900, Pavir.7NG340600, Pavir.7NG344200, Pavir.7NG344900, Pavir.7NG347700, Pavir.7NG350200, Pavir.7NG358000, Pavir.7NG358100, Pavir.7NG363700, Pavir.7NG364200, Pavir.7NG366200, Pavir.7NG370800, Pavir.7NG371000,
Pavir.7NG372200, Pavir.7NG374700, Pavir.7NG374800, Pavir.7NG375700, Pavir.7NG378600, Pavir.7NG378800, Pavir.7NG383200, Pavir.7NG386000, Pavir.7NG389900, Pavir.7NG406100, Pavir.7NG411600, Pavir.7NG416300, Pavir.7NG417700, Pavir.7NG419700, Pavir.7NG422000, Pavir.7NG422700, Pavir.7NG433000, Pavir.7NG438000, Pavir.7NG438900, Pavir.7NG439100, Pavir.8KG001000, Pavir.8KG008500, Pavir.8KG009500, Pavir.8KG013300, Pavir.8KG025100,
Pavir.8KG026000, Pavir.8KG026600, Pavir.8KG029400, Pavir.8KG029800, Pavir.8KG032100, Pavir.8KG033100, Pavir.8KG034500, Pavir.8KG038100, Pavir.8KG039800, Pavir.8KG047100, Pavir.8KG049900, Pavir.8KG059300, Pavir.8KG059800, Pavir.8KG068100, Pavir.8KG072800, Pavir.8KG072900, Pavir.8KG077000, Pavir.8KG077500, Pavir.8KG079500, Pavir.8KG080500, Pavir.8KG081300, Pavir.8KG082300, Pavir.8KG082900, Pavir.8KG083600, Pavir.8KG084900,
Pavir.8KG092100, Pavir.8KG095400, Pavir.8KG095700, Pavir.8KG100400, Pavir.8KG105800, Pavir.8KG109500, Pavir.8KG120800, Pavir.8KG120900, Pavir.8KG125200, Pavir.8KG128100, Pavir.8KG130600, Pavir.8KG135900, Pavir.8KG137700, Pavir.8KG141100, Pavir.8KG144400, Pavir.8KG146400, Pavir.8KG151700, Pavir.8KG152000, Pavir.8KG156500, Pavir.8KG156800, Pavir.8KG158800, Pavir.8KG159800, Pavir.8KG160500, Pavir.8KG162900, Pavir.8KG167700,
Pavir.8KG170200, Pavir.8KG171500, Pavir.8KG171900, Pavir.8KG175000, Pavir.8KG176500, Pavir.8KG177300, Pavir.8KG180800, Pavir.8KG185100, Pavir.8KG189300, Pavir.8KG193300, Pavir.8KG194200, Pavir.8KG195400, Pavir.8KG202100, Pavir.8KG208500, Pavir.8KG211800, Pavir.8KG215200, Pavir.8KG218500, Pavir.8KG223800, Pavir.8KG228300, Pavir.8KG229400, Pavir.8KG230000, Pavir.8KG232300, Pavir.8KG236800, Pavir.8KG240600, Pavir.8KG244500,
Pavir.8KG246700, Pavir.8KG247300, Pavir.8KG249800, Pavir.8KG250200, Pavir.8KG250800, Pavir.8KG255100, Pavir.8KG258500, Pavir.8KG265200, Pavir.8KG266100, Pavir.8KG266800, Pavir.8KG273800, Pavir.8KG274200, Pavir.8KG275000, Pavir.8KG275500, Pavir.8KG277000, Pavir.8KG283300, Pavir.8KG286000, Pavir.8KG288000, Pavir.8KG288200, Pavir.8KG289000, Pavir.8KG291300, Pavir.8KG298300, Pavir.8KG298400, Pavir.8KG298800, Pavir.8KG302500,
Pavir.8KG305100, Pavir.8KG306500, Pavir.8KG309600, Pavir.8KG312300, Pavir.8KG318600, Pavir.8KG323800, Pavir.8KG335100, Pavir.8KG336500, Pavir.8KG340300, Pavir.8KG343600, Pavir.8KG343700, Pavir.8KG354200, Pavir.8KG355900, Pavir.8KG356100, Pavir.8KG357200, Pavir.8KG359000, Pavir.8KG359100, Pavir.8KG359200, Pavir.8KG360400, Pavir.8KG360500, Pavir.8KG361100, Pavir.8KG361200, Pavir.8KG361800, Pavir.8KG361900, Pavir.8KG363400,
Pavir.8KG363600, Pavir.8KG367100, Pavir.8KG369900, Pavir.8KG370400, Pavir.8KG370700, Pavir.8KG373500, Pavir.8KG378400, Pavir.8KG382300, Pavir.8KG383700, Pavir.8KG389100, Pavir.8KG389400, Pavir.8KG389800, Pavir.8KG391900, Pavir.8KG393000, Pavir.8KG395500, Pavir.8KG396800, Pavir.8KG398800, Pavir.8NG000700, Pavir.8NG001000, Pavir.8NG008500, Pavir.8NG010500, Pavir.8NG011600, Pavir.8NG023200, Pavir.8NG023900, Pavir.8NG034500,
Pavir.8NG035500, Pavir.8NG038900, Pavir.8NG041400, Pavir.8NG042300, Pavir.8NG042900, Pavir.8NG055800, Pavir.8NG057500, Pavir.8NG062500, Pavir.8NG064100, Pavir.8NG068600, Pavir.8NG070000, Pavir.8NG072800, Pavir.8NG074800, Pavir.8NG075200, Pavir.8NG085100, Pavir.8NG087000, Pavir.8NG088300, Pavir.8NG088500, Pavir.8NG089300, Pavir.8NG092200, Pavir.8NG093300, Pavir.8NG093500, Pavir.8NG094600, Pavir.8NG100100, Pavir.8NG100700,
Pavir.8NG111900, Pavir.8NG112800, Pavir.8NG113100, Pavir.8NG113600, Pavir.8NG114700, Pavir.8NG117500, Pavir.8NG121500, Pavir.8NG123500, Pavir.8NG130000, Pavir.8NG130300, Pavir.8NG134000, Pavir.8NG134500, Pavir.8NG134800, Pavir.8NG135400, Pavir.8NG135500, Pavir.8NG139400, Pavir.8NG139500, Pavir.8NG140900, Pavir.8NG141700, Pavir.8NG145700, Pavir.8NG146200, Pavir.8NG149500, Pavir.8NG151400, Pavir.8NG155000, Pavir.8NG155500,
Pavir.8NG157300, Pavir.8NG157600, Pavir.8NG159000, Pavir.8NG164400, Pavir.8NG169700, Pavir.8NG170500, Pavir.8NG172300, Pavir.8NG175900, Pavir.8NG178400, Pavir.8NG179400, Pavir.8NG184800, Pavir.8NG185500, Pavir.8NG186200, Pavir.8NG187000, Pavir.8NG190300, Pavir.8NG193400, Pavir.8NG196600, Pavir.8NG197100, Pavir.8NG198900, Pavir.8NG202200, Pavir.8NG205200, Pavir.8NG211300, Pavir.8NG213200, Pavir.8NG213300, Pavir.8NG222300,
Pavir.8NG227900, Pavir.8NG230200, Pavir.8NG232100, Pavir.8NG234400, Pavir.8NG239500, Pavir.8NG245200, Pavir.8NG245700, Pavir.8NG249000, Pavir.8NG251500, Pavir.8NG252300, Pavir.8NG255000, Pavir.8NG255500, Pavir.8NG259100, Pavir.8NG265100, Pavir.8NG270200, Pavir.8NG270500, Pavir.8NG271700, Pavir.8NG272400, Pavir.8NG274000, Pavir.8NG276500, Pavir.8NG276600, Pavir.8NG281000, Pavir.8NG287100, Pavir.8NG291600, Pavir.8NG293700,
Pavir.8NG296800, Pavir.8NG299300, Pavir.8NG301600, Pavir.8NG302000, Pavir.8NG307200, Pavir.8NG309800, Pavir.8NG316100, Pavir.8NG317900, Pavir.8NG318400, Pavir.8NG322000, Pavir.8NG322200, Pavir.8NG325500, Pavir.8NG329100, Pavir.8NG330500, Pavir.8NG331600, Pavir.8NG333000, Pavir.8NG334000, Pavir.8NG334600, Pavir.8NG346800, Pavir.8NG347400, Pavir.8NG351000, Pavir.8NG351700, Pavir.8NG355100, Pavir.8NG355600, Pavir.9KG003300,
Pavir.9KG003700, Pavir.9KG005700, Pavir.9KG007500, Pavir.9KG009000, Pavir.9KG009400, Pavir.9KG009700, Pavir.9KG012000, Pavir.9KG014000, Pavir.9KG017500, Pavir.9KG020500, Pavir.9KG022100, Pavir.9KG022700, Pavir.9KG023600, Pavir.9KG024500, Pavir.9KG025200, Pavir.9KG027400, Pavir.9KG027700, Pavir.9KG030900, Pavir.9KG037000, Pavir.9KG047400, Pavir.9KG049600, Pavir.9KG054400, Pavir.9KG061100, Pavir.9KG072000, Pavir.9KG072300,
Pavir.9KG072400, Pavir.9KG073500, Pavir.9KG076300, Pavir.9KG077800, Pavir.9KG082400, Pavir.9KG086900, Pavir.9KG090700, Pavir.9KG091400, Pavir.9KG099300, Pavir.9KG101600, Pavir.9KG105900, Pavir.9KG106100, Pavir.9KG107000, Pavir.9KG107200, Pavir.9KG107500, Pavir.9KG110100, Pavir.9KG115300, Pavir.9KG115500, Pavir.9KG124200, Pavir.9KG125000, Pavir.9KG126300, Pavir.9KG128400, Pavir.9KG133400, Pavir.9KG137500, Pavir.9KG145700,
Pavir.9KG146500, Pavir.9KG147400, Pavir.9KG149800, Pavir.9KG152200, Pavir.9KG153600, Pavir.9KG154200, Pavir.9KG174300, Pavir.9KG177100, Pavir.9KG181900, Pavir.9KG188200, Pavir.9KG193200, Pavir.9KG193500, Pavir.9KG193900, Pavir.9KG194900, Pavir.9KG195700, Pavir.9KG197800, Pavir.9KG200500, Pavir.9KG202400, Pavir.9KG207000, Pavir.9KG207600, Pavir.9KG208300, Pavir.9KG225200, Pavir.9KG225800, Pavir.9KG227300, Pavir.9KG233900,
Pavir.9KG239600, Pavir.9KG248000, Pavir.9KG253600, Pavir.9KG254300, Pavir.9KG256300, Pavir.9KG262300, Pavir.9KG263300, Pavir.9KG265700, Pavir.9KG268500, Pavir.9KG277000, Pavir.9KG278800, Pavir.9KG280600, Pavir.9KG289400, Pavir.9KG292100, Pavir.9KG292400, Pavir.9KG293700, Pavir.9KG295100, Pavir.9KG295800, Pavir.9KG296300, Pavir.9KG297600, Pavir.9KG298400, Pavir.9KG304100, Pavir.9KG304300, Pavir.9KG314700, Pavir.9KG321200,
Pavir.9KG327300, Pavir.9KG330500, Pavir.9KG332700, Pavir.9KG332800, Pavir.9KG334000, Pavir.9KG337900, Pavir.9KG338600, Pavir.9KG340700, Pavir.9KG341600, Pavir.9KG349500, Pavir.9KG353800, Pavir.9KG359900, Pavir.9KG364300, Pavir.9KG365500, Pavir.9KG368800, Pavir.9KG377600, Pavir.9KG385100, Pavir.9KG389800, Pavir.9KG391400, Pavir.9KG392400, Pavir.9KG400300, Pavir.9KG405400, Pavir.9KG410300, Pavir.9KG412500, Pavir.9KG427700,
Pavir.9KG432400, Pavir.9KG432700, Pavir.9KG433800, Pavir.9KG438300, Pavir.9KG444800, Pavir.9KG463800, Pavir.9KG469400, Pavir.9KG478700, Pavir.9KG479400, Pavir.9KG479900, Pavir.9KG487700, Pavir.9KG490200, Pavir.9KG493000, Pavir.9KG493700, Pavir.9KG495500, Pavir.9KG499700, Pavir.9KG501600, Pavir.9KG503700, Pavir.9KG507600, Pavir.9KG508600, Pavir.9KG509500, Pavir.9KG512000, Pavir.9KG525200, Pavir.9KG533100, Pavir.9KG536400,
Pavir.9KG539400, Pavir.9KG543400, Pavir.9KG543800, Pavir.9KG546200, Pavir.9KG549400, Pavir.9KG551600, Pavir.9KG553000, Pavir.9KG562000, Pavir.9KG564900, Pavir.9KG565800, Pavir.9KG566700, Pavir.9KG570600, Pavir.9KG582600, Pavir.9KG584100, Pavir.9KG585000, Pavir.9KG586000, Pavir.9KG591700, Pavir.9KG597700, Pavir.9KG604600, Pavir.9KG607400, Pavir.9KG607500, Pavir.9KG613200, Pavir.9KG618700, Pavir.9KG622400, Pavir.9KG623100,
Pavir.9KG629200, Pavir.9KG630000, Pavir.9KG634800, Pavir.9KG635000, Pavir.9KG640000, Pavir.9KG644000, Pavir.9KG646200, Pavir.9KG649600, Pavir.9KG652600, Pavir.9KG654500, Pavir.9NG001900, Pavir.9NG004100, Pavir.9NG004800, Pavir.9NG005300, Pavir.9NG007100, Pavir.9NG008600, Pavir.9NG009300, Pavir.9NG010300, Pavir.9NG012100, Pavir.9NG018100, Pavir.9NG020600, Pavir.9NG024000, Pavir.9NG026500, Pavir.9NG029600, Pavir.9NG030000,
Pavir.9NG035100, Pavir.9NG041900, Pavir.9NG045500, Pavir.9NG046300, Pavir.9NG053100, Pavir.9NG056000, Pavir.9NG059400, Pavir.9NG061500, Pavir.9NG062700, Pavir.9NG065900, Pavir.9NG067900, Pavir.9NG072900, Pavir.9NG075600, Pavir.9NG078800, Pavir.9NG079000, Pavir.9NG079500, Pavir.9NG085200, Pavir.9NG085300, Pavir.9NG085800, Pavir.9NG090500, Pavir.9NG090700, Pavir.9NG093800, Pavir.9NG093900, Pavir.9NG094000, Pavir.9NG097400,
Pavir.9NG100300, Pavir.9NG102100, Pavir.9NG105200, Pavir.9NG106500, Pavir.9NG107500, Pavir.9NG109100, Pavir.9NG110100, Pavir.9NG118100, Pavir.9NG122400, Pavir.9NG126400, Pavir.9NG130400, Pavir.9NG133400, Pavir.9NG135400, Pavir.9NG135500, Pavir.9NG135600, Pavir.9NG137500, Pavir.9NG138000, Pavir.9NG141500, Pavir.9NG142500, Pavir.9NG145100, Pavir.9NG146100, Pavir.9NG147800, Pavir.9NG148200, Pavir.9NG148300, Pavir.9NG153100,
Pavir.9NG154500, Pavir.9NG155900, Pavir.9NG156100, Pavir.9NG158800, Pavir.9NG160200, Pavir.9NG162200, Pavir.9NG162900, Pavir.9NG163400, Pavir.9NG163700, Pavir.9NG164400, Pavir.9NG166600, Pavir.9NG167600, Pavir.9NG172000, Pavir.9NG172100, Pavir.9NG177000, Pavir.9NG177700, Pavir.9NG178000, Pavir.9NG178200, Pavir.9NG180800, Pavir.9NG186100, Pavir.9NG189900, Pavir.9NG197000, Pavir.9NG197200, Pavir.9NG197400, Pavir.9NG198900,
Pavir.9NG200600, Pavir.9NG200700, Pavir.9NG207400, Pavir.9NG208000, Pavir.9NG208600, Pavir.9NG208700, Pavir.9NG213800, Pavir.9NG225400, Pavir.9NG226400, Pavir.9NG227000, Pavir.9NG231000, Pavir.9NG236500, Pavir.9NG240300, Pavir.9NG243300, Pavir.9NG243700, Pavir.9NG250000, Pavir.9NG250500, Pavir.9NG252500, Pavir.9NG253700, Pavir.9NG254900, Pavir.9NG255200, Pavir.9NG255400, Pavir.9NG262100, Pavir.9NG264600, Pavir.9NG267900,
Pavir.9NG268300, Pavir.9NG268800, Pavir.9NG269800, Pavir.9NG270100, Pavir.9NG273400, Pavir.9NG273800, Pavir.9NG281100, Pavir.9NG282300, Pavir.9NG282900, Pavir.9NG283200, Pavir.9NG288300, Pavir.9NG293000, Pavir.9NG295000, Pavir.9NG295200, Pavir.9NG297800, Pavir.9NG298200, Pavir.9NG300100, Pavir.9NG306900, Pavir.9NG307600, Pavir.9NG307900, Pavir.9NG308700, Pavir.9NG313300, Pavir.9NG315900, Pavir.9NG316100, Pavir.9NG319500,
Pavir.9NG321600, Pavir.9NG323700, Pavir.9NG324400, Pavir.9NG329900, Pavir.9NG331400, Pavir.9NG338300, Pavir.9NG339000, Pavir.9NG340400, Pavir.9NG347500, Pavir.9NG351000, Pavir.9NG351800, Pavir.9NG352400, Pavir.9NG353700, Pavir.9NG353800, Pavir.9NG356700, Pavir.9NG365300, Pavir.9NG367200, Pavir.9NG367400, Pavir.9NG368300, Pavir.9NG368700, Pavir.9NG375700, Pavir.9NG380200, Pavir.9NG382000, Pavir.9NG389800, Pavir.9NG395900,
Pavir.9NG397300, Pavir.9NG399000, Pavir.9NG399400, Pavir.9NG401200, Pavir.9NG408500, Pavir.9NG409300, Pavir.9NG411900, Pavir.9NG415000, Pavir.9NG416700, Pavir.9NG422200, Pavir.9NG422400, Pavir.9NG425700, Pavir.9NG425900, Pavir.9NG426300, Pavir.9NG428000, Pavir.9NG430600, Pavir.9NG439000, Pavir.9NG443400, Pavir.9NG444700, Pavir.9NG451500, Pavir.9NG453300, Pavir.9NG457600, Pavir.9NG463800, Pavir.9NG467400, Pavir.9NG468300,
Pavir.9NG468600, Pavir.9NG469300, Pavir.9NG471000, Pavir.9NG471900, Pavir.9NG472100, Pavir.9NG472500, Pavir.9NG472800, Pavir.9NG476300, Pavir.9NG477700, Pavir.9NG480000, Pavir.9NG481000, Pavir.9NG481400, Pavir.9NG483500, Pavir.9NG485600, Pavir.9NG487600, Pavir.9NG488600, Pavir.9NG489500, Pavir.9NG491800, Pavir.9NG494300, Pavir.9NG495500, Pavir.9NG497900, Pavir.9NG499800, Pavir.9NG502800, Pavir.9NG503400, Pavir.9NG505900,
Pavir.9NG506200, Pavir.9NG507800, Pavir.9NG508700, Pavir.9NG511400, Pavir.9NG515600, Pavir.9NG517900, Pavir.9NG522000, Pavir.9NG523600, Pavir.9NG525000, Pavir.9NG529000, Pavir.9NG530700, Pavir.9NG531600, Pavir.9NG533700, Pavir.9NG536600, Pavir.9NG537800, Pavir.9NG538800, Pavir.9NG541800, Pavir.9NG541900, Pavir.9NG544600, Pavir.9NG545500, Pavir.9NG545600, Pavir.9NG549300, Pavir.9NG549600, Pavir.9NG550800, Pavir.9NG554200,
Pavir.9NG556500, Pavir.9NG558300, Pavir.9NG562800, Pavir.9NG563200, Pavir.9NG564800, Pavir.9NG566300, Pavir.9NG567700, Pavir.9NG568600, Pavir.9NG570000, Pavir.9NG571500, Pavir.9NG572000, Pavir.9NG574100, Pavir.9NG579500, Pavir.9NG581600, Pavir.9NG584300, Pavir.9NG591100, Pavir.9NG592000, Pavir.9NG595800, Pavir.9NG596300, Pavir.9NG597600, Pavir.9NG607200, Pavir.9NG607300, Pavir.9NG607600, Pavir.9NG608600, Pavir.9NG609400,
Pavir.9NG621600, Pavir.9NG624400, Pavir.9NG625600, Pavir.9NG635000, Pavir.9NG635100, Pavir.9NG636200, Pavir.9NG639100, Pavir.9NG639300, Pavir.9NG640400, Pavir.9NG641400, Pavir.9NG642300, Pavir.9NG644700, Pavir.9NG647000, Pavir.9NG648700, Pavir.9NG653200, Pavir.9NG653300, Pavir.9NG654400, Pavir.9NG654600, Pavir.9NG655500, Pavir.9NG657100, Pavir.9NG661500, Pavir.9NG662100, Pavir.9NG662800, Pavir.9NG664200, Pavir.9NG665000,
Pavir.9NG675600, Pavir.9NG676200, Pavir.9NG676300, Pavir.9NG680300, Pavir.9NG685000, Pavir.9NG687000, Pavir.9NG690500, Pavir.9NG694700, Pavir.9NG695600, Pavir.9NG697900, Pavir.9NG699700, Pavir.9NG702300, Pavir.9NG711500, Pavir.9NG713500, Pavir.9NG714200, Pavir.9NG715400, Pavir.9NG720000, Pavir.9NG721600, Pavir.9NG722400, Pavir.9NG730400, Pavir.9NG731000, Pavir.9NG732900, Pavir.9NG738100, Pavir.9NG738400, Pavir.9NG739000,
Pavir.9NG741300, Pavir.9NG743600, Pavir.9NG745600, Pavir.9NG748400, Pavir.9NG755200, Pavir.9NG755700, Pavir.9NG760100, Pavir.9NG762000, Pavir.9NG765700, Pavir.9NG766100, Pavir.9NG772700, Pavir.9NG775200, Pavir.9NG777500, Pavir.9NG778000, Pavir.9NG778800, Pavir.9NG780600, Pavir.9NG782200, Pavir.9NG782300, Pavir.9NG784300, Pavir.9NG790800, Pavir.9NG798900, Pavir.9NG801200, Pavir.9NG807500, Pavir.9NG809300, Pavir.9NG811500,
Pavir.9NG813100, Pavir.9NG813500, Pavir.9NG820500, Pavir.9NG823900, Pavir.9NG824700, Pavir.9NG828800, Pavir.9NG830800, Pavir.9NG831100, Pavir.9NG832400, Pavir.9NG833000, Pavir.9NG835900, Pavir.9NG842800, Pavir.9NG845600, Pavir.9NG848400, Pavir.9NG848600, Pavir.9NG850400, Pavir.9NG852800, Pavir.9NG855600, Pavir.J006800, Pavir.J008900, Pavir.J014100, Pavir.J024100, Pavir.J034900, Pavir.J039000, Pavir.J043900,
Pavir.J046500, Pavir.J046900, Pavir.J047200, Pavir.J047300, Pavir.J049600, Pavir.J057300, Pavir.J065700, Pavir.J065800, Pavir.J067900, Pavir.J068400, Pavir.J083300, Pavir.J084500, Pavir.J086400, Pavir.J086500, Pavir.J092700, Pavir.J097700, Pavir.J105400, Pavir.J112900, Pavir.J114000, Pavir.J116700, Pavir.J123800, Pavir.J131600, Pavir.J139800, Pavir.J147300, Pavir.J159400,
Pavir.J173100, Pavir.J175600, Pavir.J176600, Pavir.J191400, Pavir.J191700, Pavir.J199000, Pavir.J200000, Pavir.J208000, Pavir.J212900, Pavir.J216700, Pavir.J216900, Pavir.J217200, Pavir.J217400, Pavir.J218800, Pavir.J222900, Pavir.J227500, Pavir.J238700, Pavir.J242200, Pavir.J244800, Pavir.J253300, Pavir.J256400, Pavir.J257000, Pavir.J264300, Pavir.J269800, Pavir.J271400,
Pavir.J273500, Pavir.J275700, Pavir.J280100, Pavir.J282800, Pavir.J287100, Pavir.J289700, Pavir.J289800, Pavir.J301600, Pavir.J314300, Pavir.J323500, Pavir.J326500, Pavir.J327300, Pavir.J328400, Pavir.J332500, Pavir.J333200, Pavir.J336800, Pavir.J338800, Pavir.J343100, Pavir.J346500, Pavir.J347300, Pavir.J347800, Pavir.J349100, Pavir.J353000, Pavir.J360100, Pavir.J361300,
Pavir.J361400, Pavir.J362200, Pavir.J376800, Pavir.J385500, Pavir.J394300, Pavir.J394400, Pavir.J395400, Pavir.J396100, Pavir.J401000, Pavir.J405000, Pavir.J405600, Pavir.J417700, Pavir.J424000, Pavir.J425500, Pavir.J427500, Pavir.J431400, Pavir.J432600, Pavir.J437700, Pavir.J438900, Pavir.J442500, Pavir.J448400, Pavir.J455200, Pavir.J456900, Pavir.J459400, Pavir.J465200,
Pavir.J466700, Pavir.J468600, Pavir.J469100, Pavir.J470000, Pavir.J473600, Pavir.J475300, Pavir.J477800, Pavir.J478400, Pavir.J489200, Pavir.J490800, Pavir.J498000, Pavir.J499300, Pavir.J513100, Pavir.J519000, Pavir.J520600, Pavir.J520900, Pavir.J522000, Pavir.J525000, Pavir.J525600, Pavir.J526300, Pavir.J532800, Pavir.J540000, Pavir.J545600, Pavir.J547800, Pavir.J562200,
Pavir.J564200, Pavir.J568300, Pavir.J574500, Pavir.J575300, Pavir.J578700, Pavir.J590400, Pavir.J598200, Pavir.J603200, Pavir.J605400, Pavir.J607000, Pavir.J610800, Pavir.J614100, Pavir.J620200, Pavir.J624000, Pavir.J624900, Pavir.J630200, Pavir.J631300, Pavir.J631900, Pavir.J633500, Pavir.J636000, Pavir.J641700, Pavir.J646500, Pavir.J646900, Pavir.J647400, Pavir.J648000,
Pavir.J652500, Pavir.J655300, Pavir.J659100, Pavir.J660300, Pavir.J660400, Pavir.J662700, Pavir.J664100, Pavir.J666000, Pavir.J669800, Pavir.J671800, Pavir.J672100, Pavir.J680500, Pavir.J682700, Pavir.J684600, Pavir.J687500, Pavir.J688300, Pavir.J691700, Pavir.J695000, Pavir.J697300, Pavir.J698400, Pavir.J701500, Pavir.J701800, Pavir.J708600, Pavir.J721900, Pavir.J727000,
Pavir.J738100, Pavir.J741400, Pavir.J743200, Pavir.J747800, Pavir.J752600, Pavir.J754700, Pavir.J767500, Pavir.J770200, Pavir.J770400, Pavir.J772200, Pavir.J776000, Pavir.J776800, Pavir.J784200, Pavir.J785800, Pavir.J788300, Pavir.J789600, Pavir.J790500, Pavir.J790900

Regulon: Pavir.7KG316000 targets
